A KEGG organism pathway
Organism: Tuanshanicoccus lijuaniae (Prokaryotes > Bacteria > Bacilli > Tuanshanicoccus)
The steps and any description are KEGG's general ones. This genome's genes are matched to them by orthology.
Only part of this genome's gene assignments is listed here.

Genes:
- mnmA (I4Q36_06020): tRNA-uridine 2-sulfurtransferase [K00566; EC 2.8.1.13]
- thiI (I4Q36_07990): tRNA uracil 4-sulfurtransferase [K03151; EC 2.8.1.4]

The pathway described above: Sulfur relay system - Tuanshanicoccus lijuaniae
KEGG pathway tlj04122
Class: Genetic Information Processing > Folding, sorting and degradation

Ubiquitin and ubiquitin-like proteins (Ubls) are signalling messengers that control many cellular functions, such as cell proliferation, apoptosis, and DNA repair. It is suggested that Ub-protein modification evolved from prokaryotic sulfurtransfer systems. Molybdenum cofactor (Moco) and thiamin are sulfur-containing cofactors whose biosynthesis includes a key sulfur transfer step that uses unique sulfur carrier proteins, MoaD and ThiS. Ubiquitin, MoaD, and ThiS are all structurally related proteins whose C-termini are activated through adenylation by homologous E1-like enzymes. s2T biosynthesis may share similar chemistry with Moco and thiamin synthesis. In Saccharomyces cerevisiae, Urm1 and Uba4 function as part of a ubl protein conjugation system, though they have sequence homology to bacterial sulfur-transfer enzymes and the ability to function in sulfur transfer.
